N(7)-methylguanine-tRNA biosynthesis in Erythrobacter neustonensis

Class: tRNA modification. Proteins placed by automatic annotation (unreviewed entries).

Member: tRNA (guanine(46)-N(7))-methyltransferase (EC 2.1.1.33). Genes: trmB (A9D12_03905, A0A192D2K3)
  guanosine(46) in tRNA + S-adenosyl-L-methionine = N(7)-methylguanosine(46) in tRNA + S-adenosyl-L-homocysteine [RHEA:42708]
